Organism: Setaria viridis
Source: MapMan bin assignment (PLAZA 5.0)

Genes assigned to this bin (5):
LOC117859696, LOC117841045, LOC117842050, LOC117853059, LOC117840419

MapMan bin: Carbohydrate metabolism > nucleotide sugar biosynthesis > UDP-D-galacturonic acid biosynthesis > UDP-D-glucuronic acid 4-epimerase
Identifier: 3.13.4.1
Parent bin: Carbohydrate metabolism > nucleotide sugar biosynthesis > UDP-D-galacturonic acid biosynthesis
